Organism: Lonicera japonica
Source: MapMan bin assignment (PLAZA 5.0)

Genes assigned to this bin (9):
Lj1C144T5, Lj9A547G66, Lj2C191T9, Lj2C84T12, Lj9C404T2, Lj7C556G8, Lj9C582T16, Lj4C804T9, Lj4C12G7

MapMan bin: Protein modification > phosphorylation > TKL protein kinase superfamily > receptor-like protein kinase (RLCK-XII)
Identifier: 18.4.1.42
Parent bin: Protein modification > phosphorylation > TKL protein kinase superfamily
